Alanine biosynthesis III

Organism: Ipomoea triloba
Source: Plant Reactome R-ITR-1119319; GO: alanine biosynthetic process (GO:0006523)

Inferred computationally, by protein orthology, from the curated rice pathway; names of forms and residue numbers follow that pathway's proteins.

Parent pathway: Amino acid biosynthesis

Steps:

Step 1. Conversion of L-Cys to L-Ala
a protein L-cysteine + L-Cys => L-Ala + a protein-S-sulfanylcysteine
Compartment: mitochondrial matrix
Catalysed by: Homologues of Cysteine desulfurase, cysteine desulfurase activity (EC 2.8.1.7)
Where:
  L-Cys = L-cysteine zwitterion
  L-Ala = L-alanine zwitterion
  Homologues of Cysteine desulfurase = any of LOC116014356, LOC116020121

Participating genes (2): LOC116014356, LOC116020121